Vancomycin resistance - Fructilactobacillus cliffordii
KEGG pathway fcli01502
Organism: Fructilactobacillus cliffordii (Prokaryotes > Bacteria > Bacilli > Fructilactobacillus)
Genes are placed on KEGG's reference pathway by orthology. The organism may not use every step.
Class: Human Diseases > Drug resistance: antimicrobial

[Genes]
  M3M38_01855: D-alanine--D-alanine ligase [K01921; EC 6.3.2.4]
  alr (M3M38_03000): alanine racemase [K01775; EC 5.1.1.1]
  M3M38_03010: UDP-N-acetylmuramoyl-tripeptide--D-alanyl-D-alanine ligase [K01929; EC 6.3.2.10]
  mraY (M3M38_06915): phospho-N-acetylmuramoyl-pentapeptide-transferase [K01000; EC 2.7.8.13]
  murG (M3M38_06925): undecaprenyldiphospho-muramoylpentapeptide beta-N-acetylglucosaminyltransferase [K02563; EC 2.4.1.227]
